Ether lipid metabolism - Boleophthalmus pectinirostris (great blue-spotted mudskipper)
KEGG pathway bpec00565
Organism: Boleophthalmus pectinirostris (great blue-spotted mudskipper) (Eukaryotes > Animals > Fishes > other Teleostei)
Projected from a reference pathway through KEGG orthologs, so not all of it need apply to this organism.
Class: Metabolism > Lipid metabolism

Sulfoglycolipids biosynthesis, ceramide/1-alkyl-2-acylglycerol => sulfatide/seminolipid (module M00067, complete in this genome)
Step 1: N-Acylsphingosine => Galactosylceramide. UDP-alpha-D-galactose + N-Acylsphingosine <=> UDP + Galactosylceramide (R01500, EC 2.4.1.47). Catalysed by ceramide galactosyltransferase: ugt8 (110165331).
Step 2: Galactosylceramide => Sulfatide. 3'-Phosphoadenylyl sulfate + Galactosylceramide <=> Adenosine 3',5'-bisphosphate + Sulfatide (R04017, EC 2.8.2.11). Catalysed by galactosylceramide sulfotransferase: gal3st1a (110156702), gal3st1b (110160534), 110166260.
Step 3: New starting compound: 1-Alkyl-2-acylglycerol => Galactosyl-1-alkyl-2-acylglycerol. 1-Alkyl-2-acylglycerol + UDP-alpha-D-galactose <=> Galactosyl-1-alkyl-2-acylglycerol + UDP (R10804, EC 2.4.1.47). Catalysed by ceramide galactosyltransferase: ugt8.
Step 4: Galactosyl-1-alkyl-2-acylglycerol => Seminolipid. 3'-Phosphoadenylyl sulfate + Galactosyl-1-alkyl-2-acylglycerol <=> Adenosine 3',5'-bisphosphate + Seminolipid (R10805, EC 2.8.2.11). Catalysed by galactosylceramide sulfotransferase: gal3st1a, gal3st1b, 110166260.

Further reactions
  1-(1-Alkenyl)-sn-glycero-3-phosphocholine => sn-Glycero-3-phosphocholine. 1-(1-Alkenyl)-sn-glycero-3-phosphocholine + H2O <=> Aldehyde + sn-Glycero-3-phosphocholine (R02745, EC 3.3.2.2). Catalysed by alkenylglycerophosphocholine hydrolase: tmem86b (110158254), tmem86a (110165943).
  sn-Glycero-3-phosphoethanolamine => 1-(1-Alkenyl)-sn-glycero-3-phosphoethanolamine. 1-(1-Alkenyl)-sn-glycero-3-phosphoethanolamine + H2O <=> Aldehyde + sn-Glycero-3-phosphoethanolamine (R03415, EC 3.3.2.2). Catalysed by alkenylglycerophosphocholine hydrolase: tmem86b, tmem86a.
  1-(1-Alkenyl)-sn-glycero-3-phosphoethanolamine => O-1-Alk-1-enyl-2-acyl-sn-glycero-3-phosphoethanolamine. Acyl-CoA + 1-(1-Alkenyl)-sn-glycero-3-phosphoethanolamine <=> CoA + O-1-Alk-1-enyl-2-acyl-sn-glycero-3-phosphoethanolamine (R04413, EC 2.3.1.121). Catalysed by lysophospholipid acyltransferase: lpcat4 (110158302).
  O-1-Alk-1-enyl-2-acyl-sn-glycero-3-phosphoethanolamine => 1-(1-Alkenyl)-sn-glycero-3-phosphoethanolamine. O-1-Alk-1-enyl-2-acyl-sn-glycero-3-phosphoethanolamine + H2O <=> 1-(1-Alkenyl)-sn-glycero-3-phosphoethanolamine + Carboxylate (R07379, EC 3.1.1.4). Catalysed by secretory phospholipase A2: pla2g12b (110157078), pla2g3 (110157367), pla2g1b (110163308), 110163309, pla2g12a (110165394), 110166388, pla2g10 (110169765), 110173867; phospholipase B1, membrane-associated: plb1 (110153648), 110156767; cytosolic phospholipase A2: 110162475, pla2g4ab (110167951), 110169133; calcium-independent phospholipase A2: pla2g6 (110168247); HRAS-like suppressor 3: 110155599, 110158934, plaat1l (110167086).
  1-(1-Alkenyl)-sn-glycero-3-phosphoethanolamine => 1-(1-Alkenyl)-sn-glycerol. 1-(1-Alkenyl)-sn-glycero-3-phosphoethanolamine + H2O <=> 1-(1-Alkenyl)-sn-glycerol + Ethanolamine phosphate (R07380, EC 3.1.4.-). Catalysed by ectonucleotide pyrophosphatase/phosphodiesterase family member 6: enpp6 (110155807).
  1-(1-Alkenyl)-sn-glycero-3-phosphoethanolamine => 1-(1-Alkenyl)-sn-glycero-3-phosphate. 1-(1-Alkenyl)-sn-glycero-3-phosphoethanolamine + H2O <=> 1-(1-Alkenyl)-sn-glycero-3-phosphate + Ethanolamine (R07388, EC 3.1.4.39). Catalysed by ectonucleotide pyrophosphatase/phosphodiesterase family member 2: 110156489, enpp2 (110171596); lysophospholipase D: gdpd3a (110158221), gdpd1 (110174342).
  O-1-Alk-1-enyl-2-acyl-sn-glycero-3-phosphoethanolamine <=> 1-Alkenyl-2-acylglycerol. O-1-Alk-1-enyl-2-acyl-sn-glycero-3-phosphoethanolamine + CMP <=> 1-Alkenyl-2-acylglycerol + CDP-ethanolamine (R07384, EC 2.7.8.1). Catalysed by ethanolaminephosphotransferase: selenoi (110173915); choline/ethanolamine phosphotransferase: cept1b (110162476).
  O-1-Alk-1-enyl-2-acyl-sn-glycero-3-phosphoethanolamine => 2-Acyl-1-(1-alkenyl)-sn-glycero-3-phosphate. O-1-Alk-1-enyl-2-acyl-sn-glycero-3-phosphoethanolamine + H2O <=> 2-Acyl-1-(1-alkenyl)-sn-glycero-3-phosphate + Ethanolamine (R07385, EC 3.1.4.4). Catalysed by phospholipase D1/2: pld1a (110157390), pld1b (110158321), pld2 (110158420); phospholipase D3/4: pld7 (110153625), pld4 (110155308), pld3 (110172700).
  1-Alkyl-2-acetyl-sn-glycerol => 2-Acetyl-1-alkyl-sn-glycero-3-phosphocholine. CDP-choline + 1-Alkyl-2-acetyl-sn-glycerol <=> CMP + 2-Acetyl-1-alkyl-sn-glycero-3-phosphocholine (R04321, EC 2.7.8.2). Catalysed by diacylglycerol cholinephosphotransferase: chpt1 (110161596); choline/ethanolamine phosphotransferase: cept1b.
  2-Acetyl-1-alkyl-sn-glycero-3-phosphocholine => 1-Organyl-2-lyso-sn-glycero-3-phosphocholine. 2-Acetyl-1-alkyl-sn-glycero-3-phosphocholine + H2O <=> 1-Organyl-2-lyso-sn-glycero-3-phosphocholine + Acetate (R04452, EC 3.1.1.47). Catalysed by platelet-activating factor acetylhydrolase: pla2g7 (110175160); platelet-activating factor acetylhydrolase IB subunit alpha: pafah1b1a (110154111), pafah1b1b (110155875); platelet-activating factor acetylhydrolase IB subunit beta/gamma: pafah1b2 (110168134), pafah1b3 (110174289).
  1-Organyl-2-lyso-sn-glycero-3-phosphocholine => 2-Acetyl-1-alkyl-sn-glycero-3-phosphocholine. Acetyl-CoA + 1-Organyl-2-lyso-sn-glycero-3-phosphocholine <=> CoA + 2-Acetyl-1-alkyl-sn-glycero-3-phosphocholine (R03437, EC 2.3.1.67). Catalysed by lysophosphatidylcholine acyltransferase / lyso-PAF acetyltransferase: lpcat1 (110167472), 110171644, lpcat2 (110175236); lysophospholipid acyltransferase: lpcat4.
  1-Organyl-2-lyso-sn-glycero-3-phosphocholine => 1-Radyl-2-acyl-sn-glycero-3-phosphocholine. Acyl-CoA + 1-Organyl-2-lyso-sn-glycero-3-phosphocholine <=> CoA + 1-Radyl-2-acyl-sn-glycero-3-phosphocholine (R03438, EC 2.3.1.23). Catalysed by lysophosphatidylcholine acyltransferase / lyso-PAF acetyltransferase: lpcat1, 110171644, lpcat2.
  1-Radyl-2-acyl-sn-glycero-3-phosphocholine => 1-Organyl-2-lyso-sn-glycero-3-phosphocholine. 1-Radyl-2-acyl-sn-glycero-3-phosphocholine + H2O <=> 1-Organyl-2-lyso-sn-glycero-3-phosphocholine + Carboxylate (R07387, EC 3.1.1.4). Catalysed by secretory phospholipase A2: pla2g12b, pla2g3, pla2g1b, 110163309, pla2g12a, 110166388, pla2g10, 110173867; phospholipase B1, membrane-associated: plb1, 110156767; cytosolic phospholipase A2: 110162475, pla2g4ab, 110169133; calcium-independent phospholipase A2: pla2g6; HRAS-like suppressor 3: 110155599, 110158934, plaat1l.
  2-Acyl-1-alkyl-sn-glycero-3-phosphate => 1-Alkyl-2-acylglycerol. 2-Acyl-1-alkyl-sn-glycero-3-phosphate + H2O <=> 1-Alkyl-2-acylglycerol + Orthophosphate (R04162, EC 3.1.3.4). Catalysed by phospholipid phosphatase: plpp3 (110154940), plpp2a (110154978), plpp1a (110157324), 110166120, ppap2d (110166869), 110167018, plpp2b (110167785), 110173459.
  1-Alkyl-2-acylglycerol => 1-Alkyl-2-acylglycerophosphoethanolamine. CDP-ethanolamine + 1-Alkyl-2-acylglycerol <=> CMP + 1-Alkyl-2-acylglycerophosphoethanolamine (R06364, EC 2.7.8.1). Catalysed by ethanolaminephosphotransferase: selenoi; choline/ethanolamine phosphotransferase: cept1b.
  1-Alkyl-2-acylglycerophosphoethanolamine => O-1-Alk-1-enyl-2-acyl-sn-glycero-3-phosphoethanolamine. 1-Alkyl-2-acylglycerophosphoethanolamine + 2 Ferrocytochrome b5 + Oxygen + 2 H+ <=> O-1-Alk-1-enyl-2-acyl-sn-glycero-3-phosphoethanolamine + 2 Ferricytochrome b5 + 2 H2O (R04571, EC 1.14.19.77). Catalysed by plasmanylethanolamine desaturase: peds1b (110164595), peds1a (110169509).
  1-Alkyl-2-acylglycerol => 1-Radyl-2-acyl-sn-glycero-3-phosphocholine. 1-Alkyl-2-acylglycerol + CDP-choline <=> 1-Radyl-2-acyl-sn-glycero-3-phosphocholine + CMP (R07389, EC 2.7.8.2). Catalysed by diacylglycerol cholinephosphotransferase: chpt1; choline/ethanolamine phosphotransferase: cept1b.
  Acylglycerone phosphate => O-Alkylglycerone phosphate. Acylglycerone phosphate + Long-chain alcohol <=> O-Alkylglycerone phosphate + Long-chain acid anion (R04311, EC 2.5.1.26). Catalysed by alkyldihydroxyacetonephosphate synthase: agps (110166627).

Modules complete in this genome
  Sulfoglycolipids biosynthesis, ceramide/1-alkyl-2-acylglycerol => sulfatide/seminolipid (M00067)
